MapMan bin: Amino acid metabolism > biosynthesis > glutamate family
Species: Acer truncatum
Database: MapMan bin assignment (PLAZA 5.0)
Identifier: 4.1.1
Parent bin: Amino acid metabolism > biosynthesis
Child terms with annotated genes: Amino acid metabolism > biosynthesis > glutamate family > glutamate-derived amino acids (19); Amino acid metabolism > biosynthesis > glutamate family > histidine (13); Amino acid metabolism > biosynthesis > glutamate family > arginine and ornithine transporter (2)

Amino acid metabolism > biosynthesis > glutamate family > glutamate-derived amino acids (19):
- Atru.chr1.1452
- Atru.chr1.1464
- Atru.chr1.1973
- Atru.chr10.1167
- Atru.chr12.310
- Atru.chr12.339
- Atru.chr13.1009
- Atru.chr13.439
- Atru.chr2.341
- Atru.chr3.1022
- Atru.chr3.3712
- Atru.chr4.2901
- Atru.chr4.649
- Atru.chr5.2830
- Atru.chr6.1718
- Atru.chr7.2707
- Atru.chr8.1955
- Atru.chr8.2063
- Atru.chr9.1087

Amino acid metabolism > biosynthesis > glutamate family > histidine (13):
- Atru.chr6.760
- Atru.chr2.3483
- Atru.chr8.1532
- Atru.chr5.3082
- Atru.chr12.891
- Atru.chr12.1330
- Atru.ctg752_3.80
- Atru.chr6.2090
- Atru.chr11.2132
- Atru.chr13.1797
- Atru.chr11.2116
- Atru.chr11.1029
- Atru.chr3.2840

Amino acid metabolism > biosynthesis > glutamate family > arginine and ornithine transporter (2):
- Atru.chr10.1826
- Atru.chr10.1841
